Organism: Peribacillus deserti. Proteins placed by automatic annotation (unreviewed entries).

Sub-pathway: N(2)-acetyl-L-ornithine from L-glutamate
Step 1 of 4: amino-acid N-acetyltransferase (EC 2.3.1.1); glutamate N-acetyltransferase (EC 2.3.1.35). Genes: argJ (CUU66_07975, A0A2N5M7R8)
  L-glutamate + acetyl-CoA = N-acetyl-L-glutamate + CoA + H(+) [RHEA:24292]
  N(2)-acetyl-L-ornithine + L-glutamate = N-acetyl-L-glutamate + L-ornithine [RHEA:15349]
Step 2 of 4: acetylglutamate kinase (EC 2.7.2.8). Genes: argB (CUU66_07970, A0A2N5M7P1)
  N-acetyl-L-glutamate + ATP = N-acetyl-L-glutamyl 5-phosphate + ADP [RHEA:14629]
Step 3 of 4: N-acetyl-gamma-glutamyl-phosphate reductase (EC 1.2.1.38). Genes: argC (CUU66_07980, A0A2N5M7R0)
  N-acetyl-L-glutamate 5-semialdehyde + phosphate + NADP(+) = N-acetyl-L-glutamyl 5-phosphate + NADPH + H(+) [RHEA:21588]
Step 4 of 4: acetylornithine transaminase (EC 2.6.1.11). Genes: argD (CUU66_07965, A0A2N5M7S1)
  N(2)-acetyl-L-ornithine + 2-oxoglutarate = N-acetyl-L-glutamate 5-semialdehyde + L-glutamate [RHEA:18049]

Sub-pathway: carbamoyl phosphate from bicarbonate
Step 1 of 1: carbamoyl-phosphate synthase (glutamine-hydrolyzing) (EC 6.3.5.5). Genes: carA (CUU66_23265, A0A2N5LZL6), carA (CUU66_07960, A0A2N5M7R6)
  hydrogencarbonate + L-glutamine + 2 ATP + H2O = carbamoyl phosphate + L-glutamate + 2 ADP + phosphate + 2 H(+) [RHEA:18633]
  L-glutamine + H2O = L-glutamate + NH4(+) [RHEA:15889]
Step 1 of 1: carbamoyl-phosphate synthase (glutamine-hydrolyzing) (EC 6.3.5.5); carbamoyl-phosphate synthase (ammonia) (EC 6.3.4.16). Genes: carB (CUU66_23270, A0A2N5LZR3), carB (CUU66_07955, A0A2N5M7T5)
  hydrogencarbonate + L-glutamine + 2 ATP + H2O = carbamoyl phosphate + L-glutamate + 2 ADP + phosphate + 2 H(+) [RHEA:18633]
  hydrogencarbonate + NH4(+) + 2 ATP = carbamoyl phosphate + 2 ADP + phosphate + 2 H(+) [RHEA:18029]

Sub-pathway: L-arginine from L-ornithine and carbamoyl phosphate
Step 2 of 3: argininosuccinate synthase (EC 6.3.4.5). Genes: argG (CUU66_21860, A0A2N5M0F4)
  L-citrulline + L-aspartate + ATP = 2-(N(omega)-L-arginino)succinate + AMP + diphosphate + H(+) [RHEA:10932]
Step 3 of 3: argininosuccinate lyase (EC 4.3.2.1). Genes: argH (CUU66_21865, A0A2N5M0F1)
  2-(N(omega)-L-arginino)succinate = fumarate + L-arginine [RHEA:24020]

Not placed at a step:
Other members. Genes: argR (CUU66_14450, A0A2N5M4E5)

Pathway: L-arginine biosynthesis (amino-acid biosynthesis) in Peribacillus deserti.
